Organism: Arenibacter troitsensis. Proteins placed by automatic annotation (unreviewed entries).

Member: 6-carboxytetrahydropterin synthase (EC 4.1.2.50). Genes: SAMN03080602_02352 (A0A1X7JWX4), SAMN03080602_04204 (A0A1X7LET2)
  7,8-dihydroneopterin 3'-triphosphate + H2O = 6-carboxy-5,6,7,8-tetrahydropterin + triphosphate + acetaldehyde + 2 H(+) [RHEA:27966]
Member: 7-carboxy-7-deazaguanine synthase (EC 4.3.99.3). Genes: queE (SAMN03080602_02658, A0A1X7K9C9)
  6-carboxy-5,6,7,8-tetrahydropterin + H(+) = 7-carboxy-7-carbaguanine + NH4(+) [RHEA:27974]

Pathway: 7-cyano-7-deazaguanine biosynthesis (purine metabolism) in Arenibacter troitsensis.
